Clusters of the STRING functional association network
Organism: Methanothermobacter marburgensis str. Marburg

Coenzyme M metabolic process: comA, comB, comC, comD, comE
Mixed, incl. F420-0:Gamma-glutamyl ligase, and Hydrogenase maturation factor HypB: ADL57857.1, ADL57858.1, ADL57859.1, ADL57860.1, ADL57862.1
Mixed, incl. Lipid A metabolic process, and Methyl-coenzyme M reductase operon protein C: ADL59135.1, mtrC2, ADL59137.1, ADL59139.1, ADL59140.1, ADL59141.1
Transcription, DNA-templated: tbp, ADL57855.1, ADL57856.1, nusG, rpoD, rpoN, rpoK, ADL58661.1, tfb, rpoH, rpoB1, rpoB2, rpoA1, rpoA2, nusA, rpoM, rpoL, ADL59305.1
Mixed, incl. 4-hydroxyproline metabolic process, and Cellular catabolic process: ADL57621.1, ADL57627.1, sfsA, ADL57718.1, ADL57719.1, ADL57720.1, truD, ADL57722.1, ADL58189.1, ADL58190.1, ubiX, ADL58193.1, ADL58196.1, ADL58197.1, ADL58198.1, ADL58199.1, ADL58616.1, ADL58945.1, nadX, ADL58947.1, ADL58948.1, ADL59348.1
Mixed, incl. 4-hydroxyproline metabolic process, and HD domain: ADL57621.1, ADL57722.1, ADL58189.1, ADL58190.1, ubiX, ADL58193.1, ADL58196.1, ADL58197.1, ADL58198.1, ADL58199.1, ADL59348.1
Transcription, DNA-templated: tbp, ADL57855.1, ADL57856.1, rpoD, rpoN, rpoK, ADL58661.1, tfb, rpoH, rpoM, rpoL, ADL59305.1
Mixed, incl. Flavin reductase like domain, and UspA: ADL58189.1, ADL58190.1, ADL58196.1, ADL58197.1, ADL58198.1, ADL58199.1
4-hydroxyproline metabolic process, and HD domain: ADL57621.1, ADL57722.1, ubiX, ADL58193.1, ADL59348.1
Mixed, incl. GIY-YIG endonuclease, and Thiamine-phosphate kinase activity: sfsA, ADL57718.1, ADL57719.1, ADL57720.1, truD, ADL58616.1
RNA polymerase: rpoD, rpoN, rpoK, ADL58661.1, rpoH
Mostly uncharacterized, incl. Immunoglobulin-like fold, and KaiC: ADL57620.1, ADL57708.1, ADL58233.1, ADL58355.1, ADL58376.1, ADL58448.1, ADL58471.1, ADL58497.1, ADL58498.1, ADL58566.1, ADL58567.1, ADL58568.1, ADL58569.1, ADL58570.1, ADL58571.1, ADL58572.1, ADL58573.1, ADL58574.1, ADL58575.1, ADL58599.1, ADL58600.1, ADL58601.1, ADL58603.1, ADL58604.1, ADL58608.1, ADL58609.1, ADL58610.1, ADL58652.1, ADL58654.1, ADL58655.1, ADL58656.1, ADL58709.1, ADL58734.1, ADL58735.1, ADL58736.1, ADL58738.1, ADL58781.1, ADL58782.1, ADL58860.1, tfx, fmdE, ADL58902.1, ADL58903.1, ADL58904.1, ADL58905.1, ADL58906.1, ADL58907.1, ADL58908.1, ADL59042.1, ADL59166.1, ADL59290.1, ADL59291.1, ADL59296.1, ADL59356.1, ADL59357.1, ADL59359.1
Mostly uncharacterized, incl. Immunoglobulin-like fold, and KaiC: ADL57620.1, ADL57708.1, ADL58233.1, ADL58355.1, ADL58376.1, ADL58448.1, ADL58471.1, ADL58497.1, ADL58498.1, ADL58566.1, ADL58567.1, ADL58568.1, ADL58569.1, ADL58570.1, ADL58571.1, ADL58572.1, ADL58573.1, ADL58574.1, ADL58575.1, ADL58608.1, ADL58609.1, ADL58610.1, ADL58652.1, ADL58709.1, ADL58734.1, ADL58735.1, ADL58736.1, ADL58738.1, ADL58781.1, ADL58782.1, ADL58860.1, tfx, fmdE, ADL58902.1, ADL58903.1, ADL58904.1, ADL58905.1, ADL58906.1, ADL58907.1, ADL58908.1, ADL59042.1, ADL59166.1, ADL59290.1, ADL59291.1, ADL59296.1, ADL59356.1, ADL59357.1, ADL59359.1
Mostly uncharacterized, incl. Immunoglobulin-like fold, and KaiC: ADL57620.1, ADL57708.1, ADL58233.1, ADL58355.1, ADL58376.1, ADL58448.1, ADL58471.1, ADL58566.1, ADL58567.1, ADL58568.1, ADL58569.1, ADL58570.1, ADL58571.1, ADL58572.1, ADL58573.1, ADL58574.1, ADL58575.1, ADL58608.1, ADL58609.1, ADL58610.1, ADL58652.1, ADL58709.1, ADL58734.1, ADL58735.1, ADL58736.1, ADL58738.1, ADL58781.1, ADL58782.1, ADL58860.1, tfx, fmdE, ADL58902.1, ADL58903.1, ADL58904.1, ADL58905.1, ADL58906.1, ADL58907.1, ADL58908.1, ADL59042.1, ADL59166.1, ADL59356.1, ADL59357.1, ADL59359.1
Mixed, incl. Immunoglobulin-like fold, and TPR repeat: ADL57620.1, ADL57708.1, ADL58233.1, ADL58355.1, ADL58376.1, ADL58448.1, ADL58471.1, ADL58566.1, ADL58608.1, ADL58609.1, ADL58610.1, ADL58652.1, ADL58709.1, ADL58734.1, ADL58735.1, ADL58736.1, ADL58738.1, ADL58781.1, ADL58782.1, ADL58860.1, tfx, fmdE, ADL58902.1, ADL58903.1, ADL58904.1, ADL58905.1, ADL58906.1, ADL58907.1, ADL58908.1, ADL59042.1, ADL59166.1, ADL59356.1, ADL59357.1, ADL59359.1
Mixed, incl. Immunoglobulin-like fold, and TPR repeat: ADL57620.1, ADL57708.1, ADL58233.1, ADL58355.1, ADL58376.1, ADL58448.1, ADL58471.1, ADL58566.1, ADL58608.1, ADL58609.1, ADL58610.1, ADL58652.1, ADL58709.1, ADL58860.1, tfx, fmdE, ADL58902.1, ADL58903.1, ADL58904.1, ADL58905.1, ADL58906.1, ADL58907.1, ADL58908.1, ADL59042.1, ADL59166.1, ADL59356.1, ADL59357.1, ADL59359.1
Mixed, incl. Immunoglobulin-like fold, and TPR repeat: ADL57620.1, ADL57708.1, ADL58233.1, ADL58355.1, ADL58376.1, ADL58448.1, ADL58471.1, ADL58566.1, ADL58608.1, ADL58609.1, ADL58610.1, ADL58652.1, ADL58709.1, ADL58860.1, tfx, fmdE, ADL59042.1, ADL59166.1
Mixed, incl. Immunoglobulin-like fold, and Tetratricopeptide repeat: ADL57708.1, ADL58233.1, ADL58355.1, ADL58448.1, ADL58566.1, ADL58608.1, ADL58609.1, ADL58610.1, ADL58652.1, ADL58709.1, ADL59042.1, ADL59166.1
Immunoglobulin-like fold, and Formylmethanofuran dehydrogenase, subunit E domain: ADL57708.1, ADL58566.1, ADL58652.1, ADL58709.1, ADL59042.1
Mixed, incl. Helix_turn_helix multiple antibiotic resistance protein, and Nitroreductase-like: ADL58904.1, ADL58905.1, ADL58906.1, ADL58907.1, ADL58908.1
Mixed, incl. KaiC, and Methyl-coenzyme M reductase operon protein C: ADL58567.1, ADL58568.1, ADL58569.1, ADL58570.1, ADL58571.1, ADL58572.1, ADL58573.1
Mixed, incl. Flavin reductase like domain, and Peptidyl-histidine phosphorylation: ADL58497.1, ADL58498.1, ADL59290.1, ADL59291.1, ADL59296.1
Mixed, incl. CARDB domain, and CAAX-box protein processing: ADL58599.1, ADL58600.1, ADL58601.1, ADL58603.1, ADL58604.1
Mixed, incl. Nitroreductase, and Cys-rich peptide: ADL58155.1, ADL58156.1, ADL58157.1, ADL58158.1, ADL58159.1, ADL58160.1
Mostly uncharacterized, incl. Nucleotidyltransferase domain, and Ribonuclease HepT-like: ADL57801.1, ADL57822.1, ADL57823.1, ADL57889.1, ADL57890.1, ADL57931.1, ADL58136.1, ADL58137.1, ADL58334.1, ADL58335.1, ADL58336.1, ADL58337.1, ADL58338.1, ADL58339.1, ADL58340.1, ADL58341.1, ADL58342.1, ADL58439.1, ADL58591.1, ADL58605.1, ADL58606.1, ADL58918.1, ADL58952.1, ADL59328.1, metK, ADL59332.1
Mixed, incl. Type II secretion system (T2SS), protein F, and EamA domain: ADL57822.1, ADL57823.1, ADL57889.1, ADL57890.1, ADL57931.1, ADL58334.1, ADL58439.1, ADL58591.1, ADL58605.1, ADL58606.1, ADL58918.1, ADL58952.1, ADL59328.1, metK, ADL59332.1
Mixed, incl. Type II secretion system (T2SS), protein F, and EamA domain: ADL57889.1, ADL57890.1, ADL57931.1, ADL58334.1, ADL58591.1, ADL58605.1, ADL58606.1, ADL58918.1, ADL58952.1, ADL59332.1
Type II secretion system (T2SS), protein F, and Type II/IV secretion system protein: ADL57889.1, ADL57890.1, ADL58591.1, ADL58952.1, ADL59332.1
Mixed, incl. EamA domain, and Bacterial transcription activator, effector binding: ADL57931.1, ADL58334.1, ADL58605.1, ADL58606.1, ADL58918.1
Mixed, incl. Phosphorus-oxygen lyase activity, and CTP-dependent diacylglycerol kinase 1-like: ADL57822.1, ADL57823.1, ADL58439.1, ADL59328.1, metK
Mixed, incl. Nucleotidyltransferase domain, and Ribonuclease HepT-like: ADL57801.1, ADL58136.1, ADL58137.1, ADL58335.1, ADL58336.1, ADL58337.1, ADL58338.1, ADL58339.1, ADL58340.1, ADL58341.1, ADL58342.1
Nucleotidyltransferase domain, and Ribonuclease HepT-like: ADL58136.1, ADL58137.1, ADL58335.1, ADL58336.1, ADL58339.1, ADL58340.1
Mixed, incl. ELP3/YhcC, and Cyclophilin-like domain superfamily: ADL58799.1, ADL58800.1, ADL58801.1, ADL58802.1, ADL58803.1, ADL58804.1, ADL58806.1
Mostly uncharacterized, incl. Endopeptidase activity, and NYN domain: ADL58052.1, ADL58053.1, ADL58054.1, pgk1, ADL58056.1, ADL58068.1, ADL58069.1, ADL58070.1, ADL58071.1, ADL58072.1, ADL58073.1, ADL58200.1, ADL58544.1, ADL58547.1, ADL58549.1, ADL59030.1, ADL59031.1, ADL59032.1, ADL59033.1
Mixed, incl. NYN domain, and DNA-binding HTH domain, TetR-type: ADL58052.1, ADL58053.1, ADL58054.1, pgk1, ADL58056.1, ADL58200.1, ADL59030.1, ADL59031.1, ADL59032.1, ADL59033.1
Mixed, incl. ATP-cone domain, and Calcineurin-like phosphoesterase domain, lpxH-type: ADL58052.1, ADL58053.1, ADL58054.1, pgk1, ADL58056.1
Nucleoside binding, and RNA polymerase Rpb1, domain 5: rpoB1, rpoB2, rpoA1, rpoA2, nusA
Mixed, incl. GTP binding domain, and Metallo-beta-lactamase superfamily: ADL58069.1, ADL58070.1, ADL58071.1, ADL58072.1, ADL58073.1
Mixed, incl. Ragulator complex protein LAMTOR2-like, and 6-phosphogluconate dehydrogenase, NADP-binding: hmdII, ADL58005.1, ADL58006.1, ADL58007.1, ADL58008.1, ADL58009.1, ADL58010.1, ADL58011.1, ADL58012.1, ADL58485.1, ADL58486.1, ADL58487.1, ADL58488.1, ADL58489.1, hmdIII, ADL58753.1, ADL58756.1
Mixed, incl. Ragulator complex protein LAMTOR2-like, and 6-phosphogluconate dehydrogenase, NADP-binding: hmdII, ADL58005.1, ADL58006.1, ADL58007.1, ADL58008.1, ADL58009.1, ADL58010.1, ADL58011.1, ADL58012.1, ADL58489.1, hmdIII, ADL58753.1
